Complement and coagulation cascades - Lemur catta (Ring-tailed lemur)
KEGG pathway lcat04610
Organism: Lemur catta (Ring-tailed lemur) (Eukaryotes > Animals > Mammals > Primates)
Projected from a reference pathway through KEGG orthologs, so not all of it need apply to this organism.
Class: Organismal Systems > Immune system

Interactions and regulation (reference wiring, genes placed by orthology)
* Key: -> activation, -| inhibition, => induced expression, =| repressed expression, --- binding, -+- dissociation, ..> indirect effect, -/- lost interaction, ... state change.
* 123648811 [F7] -> Coagulation factor VIIa
* C3 -> Complement C3(H2O)
* the complex of Complement C3(H2O) + CFD -> Complement C3(H2O)/Complement factor Bb
* Complement C3(H2O)/Complement factor Bb -> C3
* C3 -> Complement component 3b
* SERPINC1/SERPINA5 -| Coagulation factor IXa
* the complex of Coagulation factor IXa + Coagulation factor VIIIa -> 123648814 [F10]
* 123648814 [F10] -> Coagulation factor Xa
* the complex of VWF + F8 -> Coagulation factor VIIIa
* SERPINC1/SERPING1 -| Coagulation factor XIa; Coagulation factor XIIa; Plasma kallikrein
* Coagulation factor XIIa -> F11; KLKB1
* F11 -> Coagulation factor XIa
* Coagulation factor XIa -> F9
* F9 -> Coagulation factor IXa
* KLKB1 -> Plasma kallikrein
* Plasma kallikrein -> F12; KNG1; PLG
* F12 -> Coagulation factor XIIa
* KNG1 -> Bradykinin
* Bradykinin -> BDKRB1/BDKRB2
* PLG -> Plasmin
* Plasmin -> C3; C5
* C3 -> C3a anaphylatoxin
* C3a anaphylatoxin -> C3AR1
* C5 -> Complement component 5b; C5a anaphylatoxin
* C5a anaphylatoxin -> C5AR1
* SERPING1 -| C1QA group (C1QA, C1QB, C1QC, C1R, C1S); the complex of MBL2/123649664 [MBL] + MASP1/MASP2
* C1QA group -> 123631768 [C4]; C2
* 123631768 [C4] -> Complement component 4b/Complement component 2a
* Complement component 4b/Complement component 2a -> C3
* C2 -> Complement component 4b/Complement component 2a
* the complex of MBL2/123649664 [MBL] + MASP1/MASP2 -> 123631768 [C4]; C2
* CFD -> the complex of Complement C3(H2O) + CFB
* TFPI -| Coagulation factor VIIa; Coagulation factor Xa
* the complex of F3 + Coagulation factor VIIa -> 123648814 [F10]
* the complex of Coagulation factor Xa + Coagulation factor Va -> F2
* F2 -> Thrombin
* Thrombin -> FGA/FGB/FGG; F13A1/F13B; F2R; F2RL2/F2RL3; CPB2; C3; C5
* F13A1/F13B -> Coagulation factor XIIIa
* CPB2 -| Plasmin
* FGA/FGB/FGG -> Fibrin
* F5 -> Coagulation factor Va
* SERPINA5 -| APC
* APC -| SERPINE1 group (SERPINE1, SERPINB2, SERPINA5, SERPINE2)
* APC -> F2R
* SERPINE1 group -| PLAT; PLAU
* PLAU -> PLG; PLAUR
* PLAT -> PLG
* the complex of Complement component 3b + CFD -> Complement component 3b/Complement factor Bb
* Complement component 3b/Complement factor Bb -> C3
* CFD -> the complex of Complement component 3b + CFB
* 123627000 [CFHR1_2_3] -| 123626997 [CFH]
* SERPINC1/SERPINA5 -| Coagulation factor Xa
* the complex of Thrombin + THBD + PROCR -> PROC
* PROC -> APC
* the complex of APC + PROS1 -| Coagulation factor Va; Coagulation factor VIIIa
* A2M -| PLAU
* SERPING1/123644996 [SERPINA1] -| PLAU
* the complex of C4BPA/C4BPB/CD46 + CFI -> Complement component 4b
* Complement component 4b/Complement component 2a/Complement component 3b -> C5
* Complement component 3b/Complement factor Bb -> C5
* the complex of CFI + CR1/CD46/123626997 [CFH] -> Complement component 3b
* Complement component 3b -> VSIG4; CR1
* SERPINC1 group (SERPINC1, SERPINA5, SERPIND1, SERPINE2) -| Thrombin
* A2M -| Thrombin
* A2M -| Plasmin
* SERPINF2 group (SERPINF2, SERPINE2, SERPING1, 123644996 [SERPINA1]) -| Plasmin
* CD59/123642571 [CD59] -| Complement component 5b
* the complex of CFI + CR1 -> Complement iC3b
* Complement iC3b -> VSIG4; CR1; CR2; ITGAM/ITGB2/123630775 [ITGB2]; ITGB2/123632034 [ITGAX]/123630775 [ITGB2]
* Complement component 3d -> CR2
* CLU -| Complement component 5b
* VTN -| the complex of C6 group (C6, C7, C8A, C8B, C9) + Complement component 5b

Genes
* CPB2 (123649276): carboxypeptidase B2 isoform X1 [K01300; EC 3.4.17.20]
* F2 (123642660): prothrombin [K01313; EC 3.4.21.5]
* 123648814: coagulation factor X-like isoform X1 [K01314; EC 3.4.21.6]
* PLG (123633437): plasminogen [K01315; EC 3.4.21.7]
* 123648811: coagulation factor VII-like [K01320; EC 3.4.21.21]
* F9 (123628445): coagulation factor IX [K01321; EC 3.4.21.22]
* F11 (123638617): coagulation factor XI isoform X1 [K01323; EC 3.4.21.27]
* KLKB1 (123638620): plasma kallikrein isoform X1 [K01324; EC 3.4.21.34]
* F12 (123623454): coagulation factor XII isoform X1 [K01328; EC 3.4.21.38]
* C1R (123640083): complement C1r subcomponent isoform X1 [K01330; EC 3.4.21.41]
* C1S (123640084): complement C1s subcomponent [K01331; EC 3.4.21.42]
* C2 (123631761): complement C2 isoform X1 [K01332; EC 3.4.21.43]
* CFI (123627750): complement factor I [K01333; EC 3.4.21.45]
* CFD (123632771): complement factor D [K01334; EC 3.4.21.46]
* CFB (123631760): complement factor B [K01335; EC 3.4.21.47]
* PLAT (123626610): tissue-type plasminogen activator isoform X1 [K01343; EC 3.4.21.68]
* PROC (123643356): LOW QUALITY PROTEIN: vitamin K-dependent protein C [K01344; EC 3.4.21.69]
* PLAU (123650284): urokinase-type plasminogen activator [K01348; EC 3.4.21.73]
* KNG1 (123630368): kininogen-1 isoform X1 [K03898]
* F8 (123628828): coagulation factor VIII [K03899]
* VWF (123640137): von Willebrand factor [K03900]
* F3 (123635378): tissue factor [K03901]
* F5 (123635331): coagulation factor V (labile factor) [K03902]
* FGA (123638506): fibrinogen alpha chain [K03903]
* FGB (123638505): fibrinogen beta chain [K03904]
* FGG (123638507): fibrinogen gamma chain [K03905]
* F13B (123626999): coagulation factor XIII B polypeptide [K03906]
* THBD (123622597): thrombomodulin [K03907]
* PROS1 (123630627): protein S [K03908]
* TFPI (123643562): tissue factor pathway inhibitor [K03909]
* A2M (123640034): alpha-2-macroglobulin [K03910]
* SERPINC1 (123635287): antithrombin-III [K03911]
* SERPIND1 (123626240): heparin cofactor 2 [K03912]
* SERPINA5 (123644937): plasma serine protease inhibitor isoform X1 [K03913]
* F2R (123648568): proteinase-activated receptor 1 [K03914]
* BDKRB1 (123644885): B1 bradykinin receptor [K03915]
* BDKRB2 (123644886): B2 bradykinin receptor [K03916]
* F13A1 (123638200): coagulation factor XIII A chain [K03917; EC 2.3.2.13]
* SERPINE1 (123631654): plasminogen activator inhibitor 1 [K03982]
* SERPINF2 (123620684): alpha-2-antiplasmin [K03983]
* 123644996: alpha-1-antitrypsin-like [K03984]
* PLAUR (123624016): urokinase plasminogen activator surface receptor isoform X1 [K03985]
* C1QA (123634446): complement C1q subcomponent subunit A [K03986]
* C1QB (123634443): complement C1q subcomponent subunit B [K03987]
* C1QC (123634445): complement C1q subcomponent subunit C [K03988]
* 123631768: complement C4-A isoform X1 [K03989]
* C3 (123635930): complement C3 [K03990]
* MBL2 (123649663): mannose-binding protein C [K03991]
* 123649664: mannose-binding protein A-like isoform X1 [K03991]
* MASP1 (123630375): mannan-binding lectin serine protease 1 isoform X1 [K03992; EC 3.4.21.-]
* MASP2 (123634484): mannan-binding lectin serine protease 2 isoform X1 [K03993; EC 3.4.21.104]
* C5 (123646263): complement C5 isoform X1 [K03994]
* C6 (123648659): complement component 6 [K03995]
* C7 (123647958): complement component 7 [K03996]
* C8A (123635596): complement component C8 alpha chain [K03997]
* C8B (123635595): complement component C8 beta chain [K03998]
* C9 (123648483): LOW QUALITY PROTEIN: complement component C9 [K04000]
* SERPING1 (123642704): plasma protease C1 inhibitor [K04001]
* C4BPA (123626855): C4b-binding protein alpha chain [K04002]
* C4BPB (123626884): C4b-binding protein beta chain isoform X1 [K04003]
* 123626997: complement factor H-like isoform X1 [K04004]
* CD55 (123626766): complement decay-accelerating factor isoform X1 [K04006]
* CD46 (123626892): membrane cofactor protein isoform X1 [K04007]
* 123642571: CD59 glycoprotein-like [K04008]
* CD59 (123642572): CD59 glycoprotein [K04008]
* C3AR1 (123640061): C3a anaphylatoxin chemotactic receptor [K04009]
* C5AR1 (123623900): C5a anaphylatoxin chemotactic receptor 1 [K04010]
* CR1 (123626890): complement receptor type 1 isoform X1 [K04011]
* CR2 (123626891): complement receptor type 2 [K04012]
* F2RL2 (123648564): proteinase-activated receptor 3 [K04235]
* F2RL3 (123640004): proteinase-activated receptor 4 [K04236]
* VTN (123620286): vitronectin [K06251]
* ITGAM (123632686): integrin alpha-M isoform X1 [K06461]
* 123632034: LOW QUALITY PROTEIN: integrin alpha-X-like [K06462]
* 123630775: LOW QUALITY PROTEIN: integrin beta-2-like [K06464]
* ITGB2 (123630818): integrin beta-2 [K06464]
* PROCR (123622404): endothelial protein C receptor isoform X1 [K06557]
* SERPINE2 (123643536): glia-derived nexin [K16643]
* CLU (123626653): clusterin [K17252]
* SERPINB2 (123621522): plasminogen activator inhibitor 2 [K19821]
* VSIG4 (123628596): V-set and immunoglobulin domain-containing protein 4 [K19822]
* 123627000: complement factor H-related protein 1/2/3 [K23815]
* ADTRP (123638266): LOW QUALITY PROTEIN: androgen-dependent TFPI-regulating protein [K29010]
